Fatty acid biosynthesis - Oligella ureolytica
KEGG pathway oue00061
Organism: Oligella ureolytica (Prokaryotes > Bacteria > Betaproteobacteria > Oligella)
Projected from a reference pathway through KEGG orthologs, so not all of it need apply to this organism.
Class: Metabolism > Lipid metabolism

[Fatty acid biosynthesis, elongation (module M00083, complete in this genome)]
(1) Acetyl-[acyl-carrier protein] + Malonyl-[acyl-carrier protein] => Acetoacetyl-[acp]. Acetyl-[acyl-carrier protein] + Malonyl-[acyl-carrier protein] <=> Acetoacetyl-[acp] + CO2 + Acyl-carrier protein (R04355, EC 2.3.1.179). Catalysed by 3-oxoacyl-[acyl-carrier-protein] synthase II: fabF (I6G29_10865).
(2) Acetoacetyl-[acp] <=> (3R)-3-Hydroxybutanoyl-[acyl-carrier protein]. (3R)-3-Hydroxybutanoyl-[acyl-carrier protein] + NADP+ <=> Acetoacetyl-[acp] + NADPH + H+ (R04533, EC 1.1.1.100). Catalysed by 3-oxoacyl-[acyl-carrier protein] reductase: I6G29_08100, fabG (I6G29_10855).
(3) (3R)-3-Hydroxybutanoyl-[acyl-carrier protein] <=> But-2-enoyl-[acyl-carrier protein]. (3R)-3-Hydroxybutanoyl-[acyl-carrier protein] <=> But-2-enoyl-[acyl-carrier protein] + H2O (R04428, EC 4.2.1.59). Catalysed by 3-hydroxyacyl-[acyl-carrier-protein] dehydratase: fabZ (I6G29_00630).
(4) But-2-enoyl-[acyl-carrier protein] <=> Butyryl-[acp]. Butyryl-[acp] + NAD+ <=> But-2-enoyl-[acyl-carrier protein] + NADH + H+ (R04429, EC 1.3.1.9). Catalysed by enoyl-[acyl-carrier protein] reductase I: fabI (I6G29_06670), I6G29_10475. Alternatively: Butyryl-[acp] + NADP+ <=> But-2-enoyl-[acyl-carrier protein] + NADPH + H+ (R04430, EC 1.3.1.10). Catalysed by enoyl-[acyl-carrier protein] reductase I: fabI, I6G29_10475.
(5) Butyryl-[acp] + Malonyl-[acyl-carrier protein] => 3-Oxohexanoyl-[acp]. Butyryl-[acp] + Malonyl-[acyl-carrier protein] <=> 3-Oxohexanoyl-[acp] + CO2 + Acyl-carrier protein (R04952, EC 2.3.1.179). Catalysed by 3-oxoacyl-[acyl-carrier-protein] synthase II: fabF.
(6) 3-Oxohexanoyl-[acp] <=> (3R)-3-Hydroxyhexanoyl-[acyl-carrier protein]. (3R)-3-Hydroxyhexanoyl-[acyl-carrier protein] + NADP+ <=> 3-Oxohexanoyl-[acp] + NADPH + H+ (R04953, EC 1.1.1.100). Catalysed by 3-oxoacyl-[acyl-carrier protein] reductase: I6G29_08100, fabG.
(7) (3R)-3-Hydroxyhexanoyl-[acyl-carrier protein] <=> trans-Hex-2-enoyl-[acp]. (3R)-3-Hydroxyhexanoyl-[acyl-carrier protein] <=> trans-Hex-2-enoyl-[acp] + H2O (R04954, EC 4.2.1.59). Catalysed by 3-hydroxyacyl-[acyl-carrier-protein] dehydratase: fabZ.
(8) trans-Hex-2-enoyl-[acp] <=> Hexanoyl-[acp]. Hexanoyl-[acp] + NAD+ <=> trans-Hex-2-enoyl-[acp] + NADH + H+ (R04955, EC 1.3.1.9). Catalysed by enoyl-[acyl-carrier protein] reductase I: fabI, I6G29_10475. Alternatively: Hexanoyl-[acp] + NADP+ <=> trans-Hex-2-enoyl-[acp] + NADPH + H+ (R04956, EC 1.3.1.10). Catalysed by enoyl-[acyl-carrier protein] reductase I: fabI, I6G29_10475.
(9) Hexanoyl-[acp] + Malonyl-[acyl-carrier protein] => 3-Oxooctanoyl-[acp]. Hexanoyl-[acp] + Malonyl-[acyl-carrier protein] <=> 3-Oxooctanoyl-[acp] + CO2 + Acyl-carrier protein (R04957, EC 2.3.1.179). Catalysed by 3-oxoacyl-[acyl-carrier-protein] synthase II: fabF.
(10) 3-Oxooctanoyl-[acp] <=> (3R)-3-Hydroxyoctanoyl-[acyl-carrier protein]. (3R)-3-Hydroxyoctanoyl-[acyl-carrier protein] + NADP+ <=> 3-Oxooctanoyl-[acp] + NADPH + H+ (R04536, EC 1.1.1.100). Catalysed by 3-oxoacyl-[acyl-carrier protein] reductase: I6G29_08100, fabG.
(11) (3R)-3-Hydroxyoctanoyl-[acyl-carrier protein] <=> trans-Oct-2-enoyl-[acp]. (3R)-3-Hydroxyoctanoyl-[acyl-carrier protein] <=> trans-Oct-2-enoyl-[acp] + H2O (R04537, EC 4.2.1.59). Catalysed by 3-hydroxyacyl-[acyl-carrier-protein] dehydratase: fabZ.
(12) trans-Oct-2-enoyl-[acp] <=> Octanoyl-[acp]. Octanoyl-[acp] + NAD+ <=> trans-Oct-2-enoyl-[acp] + NADH + H+ (R04958, EC 1.3.1.9). Catalysed by enoyl-[acyl-carrier protein] reductase I: fabI, I6G29_10475. Alternatively: Octanoyl-[acp] + NADP+ <=> trans-Oct-2-enoyl-[acp] + NADPH + H+ (R04959, EC 1.3.1.10). Catalysed by enoyl-[acyl-carrier protein] reductase I: fabI, I6G29_10475.
(13) Octanoyl-[acp] + Malonyl-[acyl-carrier protein] => 3-Oxodecanoyl-[acp]. Octanoyl-[acp] + Malonyl-[acyl-carrier protein] <=> 3-Oxodecanoyl-[acp] + CO2 + Acyl-carrier protein (R04960, EC 2.3.1.179). Catalysed by 3-oxoacyl-[acyl-carrier-protein] synthase II: fabF.
(14) 3-Oxodecanoyl-[acp] <=> (3R)-3-Hydroxydecanoyl-[acyl-carrier protein]. (3R)-3-Hydroxydecanoyl-[acyl-carrier protein] + NADP+ <=> 3-Oxodecanoyl-[acp] + NADPH (R04534, EC 1.1.1.100). Catalysed by 3-oxoacyl-[acyl-carrier protein] reductase: I6G29_08100, fabG.
(15) (3R)-3-Hydroxydecanoyl-[acyl-carrier protein] <=> trans-Dec-2-enoyl-[acp]. (3R)-3-Hydroxydecanoyl-[acyl-carrier protein] <=> trans-Dec-2-enoyl-[acp] + H2O (R04535, EC 4.2.1.59). Catalysed by 3-hydroxyacyl-[acyl-carrier-protein] dehydratase: fabZ.
(16) trans-Dec-2-enoyl-[acp] <=> Decanoyl-[acp]. Decanoyl-[acp] + NAD+ <=> trans-Dec-2-enoyl-[acp] + NADH + H+ (R04961, EC 1.3.1.9). Catalysed by enoyl-[acyl-carrier protein] reductase I: fabI, I6G29_10475. Alternatively: Decanoyl-[acp] + NADP+ <=> trans-Dec-2-enoyl-[acp] + NADPH + H+ (R04962, EC 1.3.1.10). Catalysed by enoyl-[acyl-carrier protein] reductase I: fabI, I6G29_10475.
(17) Decanoyl-[acp] + Malonyl-[acyl-carrier protein] => 3-Oxododecanoyl-[acp]. Decanoyl-[acp] + Malonyl-[acyl-carrier protein] <=> 3-Oxododecanoyl-[acp] + CO2 + Acyl-carrier protein (R04963, EC 2.3.1.179). Catalysed by 3-oxoacyl-[acyl-carrier-protein] synthase II: fabF.
(18) 3-Oxododecanoyl-[acp] <=> (3R)-3-Hydroxydodecanoyl-[acyl-carrier protein]. (3R)-3-Hydroxydodecanoyl-[acyl-carrier protein] + NADP+ <=> 3-Oxododecanoyl-[acp] + NADPH + H+ (R04964, EC 1.1.1.100). Catalysed by 3-oxoacyl-[acyl-carrier protein] reductase: I6G29_08100, fabG.
(19) (3R)-3-Hydroxydodecanoyl-[acyl-carrier protein] <=> trans-Dodec-2-enoyl-[acp]. (3R)-3-Hydroxydodecanoyl-[acyl-carrier protein] <=> trans-Dodec-2-enoyl-[acp] + H2O (R04965, EC 4.2.1.59). Catalysed by 3-hydroxyacyl-[acyl-carrier-protein] dehydratase: fabZ.
(20) trans-Dodec-2-enoyl-[acp] <=> Dodecanoyl-[acyl-carrier protein]. Dodecanoyl-[acyl-carrier protein] + NAD+ <=> trans-Dodec-2-enoyl-[acp] + NADH + H+ (R04724, EC 1.3.1.9). Catalysed by enoyl-[acyl-carrier protein] reductase I: fabI, I6G29_10475. Alternatively: Dodecanoyl-[acyl-carrier protein] + NADP+ <=> trans-Dodec-2-enoyl-[acp] + NADPH + H+ (R04725, EC 1.3.1.10). Catalysed by enoyl-[acyl-carrier protein] reductase I: fabI, I6G29_10475.
(21) Dodecanoyl-[acyl-carrier protein] + Malonyl-[acyl-carrier protein] => 3-Oxotetradecanoyl-[acp]. Dodecanoyl-[acyl-carrier protein] + Malonyl-[acyl-carrier protein] <=> 3-Oxotetradecanoyl-[acp] + CO2 + Acyl-carrier protein (R04726, EC 2.3.1.179). Catalysed by 3-oxoacyl-[acyl-carrier-protein] synthase II: fabF.
(22) 3-Oxotetradecanoyl-[acp] <=> (3R)-3-Hydroxytetradecanoyl-[acyl-carrier protein]. (3R)-3-Hydroxytetradecanoyl-[acyl-carrier protein] + NADP+ <=> 3-Oxotetradecanoyl-[acp] + NADPH + H+ (R04566, EC 1.1.1.100). Catalysed by 3-oxoacyl-[acyl-carrier protein] reductase: I6G29_08100, fabG.
(23) (3R)-3-Hydroxytetradecanoyl-[acyl-carrier protein] <=> trans-Tetradec-2-enoyl-[acp]. (3R)-3-Hydroxytetradecanoyl-[acyl-carrier protein] <=> trans-Tetradec-2-enoyl-[acp] + H2O (R04568, EC 4.2.1.59). Catalysed by 3-hydroxyacyl-[acyl-carrier-protein] dehydratase: fabZ.
(24) trans-Tetradec-2-enoyl-[acp] <=> Tetradecanoyl-[acp]. Tetradecanoyl-[acp] + NAD+ <=> trans-Tetradec-2-enoyl-[acp] + NADH + H+ (R04966, EC 1.3.1.9). Catalysed by enoyl-[acyl-carrier protein] reductase I: fabI, I6G29_10475. Alternatively: Tetradecanoyl-[acp] + NADP+ <=> trans-Tetradec-2-enoyl-[acp] + NADPH + H+ (R04967, EC 1.3.1.10). Catalysed by enoyl-[acyl-carrier protein] reductase I: fabI, I6G29_10475.
(25) Tetradecanoyl-[acp] + Malonyl-[acyl-carrier protein] => 3-Oxohexadecanoyl-[acp]. Tetradecanoyl-[acp] + Malonyl-[acyl-carrier protein] <=> 3-Oxohexadecanoyl-[acp] + CO2 + Acyl-carrier protein (R04968, EC 2.3.1.179). Catalysed by 3-oxoacyl-[acyl-carrier-protein] synthase II: fabF.
(26) 3-Oxohexadecanoyl-[acp] <=> (3R)-3-Hydroxypalmitoyl-[acyl-carrier protein]. (3R)-3-Hydroxypalmitoyl-[acyl-carrier protein] + NADP+ <=> 3-Oxohexadecanoyl-[acp] + NADPH + H+ (R04543, EC 1.1.1.100). Catalysed by 3-oxoacyl-[acyl-carrier protein] reductase: I6G29_08100, fabG.
(27) (3R)-3-Hydroxypalmitoyl-[acyl-carrier protein] <=> trans-Hexadec-2-enoyl-[acp]. (3R)-3-Hydroxypalmitoyl-[acyl-carrier protein] <=> trans-Hexadec-2-enoyl-[acp] + H2O (R04544, EC 4.2.1.59). Catalysed by 3-hydroxyacyl-[acyl-carrier-protein] dehydratase: fabZ.
(28) trans-Hexadec-2-enoyl-[acp] <=> Hexadecanoyl-[acp]. Hexadecanoyl-[acp] + NAD+ <=> trans-Hexadec-2-enoyl-[acp] + NADH + H+ (R04969, EC 1.3.1.9). Catalysed by enoyl-[acyl-carrier protein] reductase I: fabI, I6G29_10475. Alternatively: Hexadecanoyl-[acp] + NADP+ <=> trans-Hexadec-2-enoyl-[acp] + NADPH + H+ (R04970, EC 1.3.1.10). Catalysed by enoyl-[acyl-carrier protein] reductase I: fabI, I6G29_10475.

[Fatty acid biosynthesis, initiation (module M00082, complete in this genome)]
(1) Acetyl-CoA <=> Malonyl-CoA. ATP + Acetyl-CoA + HCO3- <=> ADP + Orthophosphate + Malonyl-CoA (R00742, EC 6.4.1.2). Catalysed by acetyl-CoA carboxylase, biotin carboxylase subunit: accC (I6G29_05160); acetyl-CoA carboxylase carboxyl transferase subunit alpha: I6G29_11835; acetyl-CoA carboxylase carboxyl transferase subunit beta: I6G29_11695; acetyl-CoA carboxylase biotin carboxyl carrier protein: I6G29_05165.
(2) Malonyl-CoA => Malonyl-[acyl-carrier protein]. Malonyl-CoA + Acyl-carrier protein <=> CoA + Malonyl-[acyl-carrier protein] (R01626, EC 2.3.1.39). Catalysed by [acyl-carrier-protein] S-malonyltransferase: fabD (I6G29_10850).
(3) From the substrate of step 1: Acetyl-CoA => Acetyl-[acyl-carrier protein]. Reaction R01624. No gene is listed for this step.
(4) Acetyl-[acyl-carrier protein] + Malonyl-[acyl-carrier protein] => Acetoacetyl-[acp]. Reaction R04355 (fabF), as in step 1 of module M00083.
  Alternative to steps 3-4: Acetyl-CoA + Malonyl-[acyl-carrier protein] => Acetoacetyl-[acp]. Acetyl-CoA + Malonyl-[acyl-carrier protein] <=> Acetoacetyl-[acp] + CoA + CO2 (R10707, EC 2.3.1.180). Catalysed by 3-oxoacyl-[acyl-carrier-protein] synthase III: I6G29_10845.

[Further reactions]
  Hexadecanoic acid => Palmitoyl-CoA. ATP + Hexadecanoic acid + CoA <=> AMP + Palmitoyl-CoA + Diphosphate (R01280, EC 6.2.1.3). Catalysed by long-chain-fatty-acid---CoA ligase: I6G29_08785.
  Acyl-[acyl-carrier protein] + Malonyl-[acyl-carrier protein] => 3-Oxoacyl-[acyl-carrier protein]. Acyl-[acyl-carrier protein] + Malonyl-[acyl-carrier protein] <=> 3-Oxoacyl-[acyl-carrier protein] + CO2 + Acyl-carrier protein (R02768, EC 2.3.1.179). Catalysed by 3-oxoacyl-[acyl-carrier-protein] synthase II: fabF.
  3-Oxoacyl-[acyl-carrier protein] <=> (3R)-3-Hydroxyacyl-[acyl-carrier protein]. (3R)-3-Hydroxyacyl-[acyl-carrier protein] + NADP+ <=> 3-Oxoacyl-[acyl-carrier protein] + NADPH + H+ (R02767, EC 1.1.1.100). Catalysed by 3-oxoacyl-[acyl-carrier protein] reductase: I6G29_08100, fabG.
  (3R)-3-Hydroxyacyl-[acyl-carrier protein] <=> trans-2,3-Dehydroacyl-[acyl-carrier protein]. (3R)-3-Hydroxyacyl-[acyl-carrier protein] <=> trans-2,3-Dehydroacyl-[acyl-carrier protein] + H2O (R10208, EC 4.2.1.59). Catalysed by 3-hydroxyacyl-[acyl-carrier-protein] dehydratase: fabZ.
  trans-2,3-Dehydroacyl-[acyl-carrier protein] <=> Acyl-[acyl-carrier protein]. Acyl-[acyl-carrier protein] + NAD+ <=> trans-2,3-Dehydroacyl-[acyl-carrier protein] + NADH + H+ (R01403, EC 1.3.1.9). Catalysed by enoyl-[acyl-carrier protein] reductase I: fabI, I6G29_10475.
  trans-2,3-Dehydroacyl-[acyl-carrier protein] <=> Acyl-[acyl-carrier protein]. Acyl-[acyl-carrier protein] + NADP+ <=> trans-2,3-Dehydroacyl-[acyl-carrier protein] + NADPH + H+ (R01404, EC 1.3.1.10). Catalysed by enoyl-[acyl-carrier protein] reductase I: fabI, I6G29_10475.
  Hexadecanoyl-[acp] + Malonyl-[acyl-carrier protein] => 3-Oxostearoyl-[acp]. Hexadecanoyl-[acp] + Malonyl-[acyl-carrier protein] <=> 3-Oxostearoyl-[acp] + Acyl-carrier protein + CO2 (R07762, EC 2.3.1.179). Catalysed by 3-oxoacyl-[acyl-carrier-protein] synthase II: fabF.
  3-Oxostearoyl-[acp] <=> (3R)-3-Hydroxyoctadecanoyl-[acyl-carrier protein]. 3-Oxostearoyl-[acp] + NADPH + H+ <=> (3R)-3-Hydroxyoctadecanoyl-[acyl-carrier protein] + NADP+ (R07763, EC 1.1.1.100). Catalysed by 3-oxoacyl-[acyl-carrier protein] reductase: I6G29_08100, fabG.
  (3R)-3-Hydroxyoctadecanoyl-[acyl-carrier protein] <=> (2E)-Octadecenoyl-[acp]. (3R)-3-Hydroxyoctadecanoyl-[acyl-carrier protein] <=> (2E)-Octadecenoyl-[acp] + H2O (R07764, EC 2.3.1.-, 4.2.1.-). Catalysed by 3-hydroxyacyl-[acyl-carrier-protein] dehydratase: fabZ.
  (2E)-Octadecenoyl-[acp] <=> Octadecanoyl-[acyl-carrier protein]. (2E)-Octadecenoyl-[acp] + NADH + H+ <=> Octadecanoyl-[acyl-carrier protein] + NAD+ (R07765, EC 1.3.1.9). Catalysed by enoyl-[acyl-carrier protein] reductase I: fabI, I6G29_10475.
  Long-chain fatty acid => Long-chain acyl-CoA. ATP + Long-chain fatty acid + CoA <=> AMP + Diphosphate + Long-chain acyl-CoA (R00390, EC 6.2.1.3). Catalysed by long-chain-fatty-acid---CoA ligase: I6G29_08785.

[Other genes on the map]
  acpP (I6G29_10860): acyl carrier protein [K02078]

[Modules complete in this genome]
  beta-Oxidation, acyl-CoA synthesis (M00086)
  Fatty acid biosynthesis, initiation (M00082)
  Fatty acid biosynthesis, elongation (M00083)
